Galactose metabolism in Geothermobacter hydrogeniphilus

Class: Carbohydrate metabolism. Proteins placed by automatic annotation (unreviewed entries).

Member: UDP-glucose 4-epimerase (EC 5.1.3.2). Genes: B5V00_04205 (A0A1X0YBE1)
  UDP-alpha-D-glucose = UDP-alpha-D-galactose [RHEA:22168]
